Glycolysis in Peribacillus deserti

Class: Carbohydrate degradation. Proteins placed by automatic annotation (unreviewed entries).

Sub-pathway: D-glyceraldehyde 3-phosphate and glycerone phosphate from D-glucose
Step 2 of 4: glucose-6-phosphate isomerase (EC 5.3.1.9). Genes: pgi (CUU66_05720, A0A2N5M8Y6), pgi (CUU66_02405, A0A2N5MAQ1)
  alpha-D-glucose 6-phosphate = beta-D-fructose 6-phosphate [RHEA:11816]
Step 3 of 4: 6-phosphofructokinase (EC 2.7.1.11). Genes: pfkA (CUU66_03785, A0A2N5M9Z3)
  beta-D-fructose 6-phosphate + ATP = beta-D-fructose 1,6-bisphosphate + ADP + H(+) [RHEA:16109]

Sub-pathway: D-glyceraldehyde 3-phosphate from glycerone phosphate
Step 1 of 1: triose-phosphate isomerase (EC 5.3.1.1). Genes: tpiA (CUU66_15445, A0A2N5M3X4)
  D-glyceraldehyde 3-phosphate = dihydroxyacetone phosphate [RHEA:18585]

Sub-pathway: pyruvate from D-glyceraldehyde 3-phosphate
Step 2 of 5: phosphoglycerate kinase (EC 2.7.2.3). Genes: pgk (CUU66_15440, A0A2N5M3V4)
  (2R)-3-phosphoglycerate + ATP = (2R)-3-phospho-glyceroyl phosphate + ADP [RHEA:14801]
Step 3 of 5: phosphoglycerate mutase (2,3-diphosphoglycerate-dependent) (EC 5.4.2.11); phosphoglycerate mutase (2,3-diphosphoglycerate-independent) (EC 5.4.2.12). Genes: gpmI (CUU66_15450, A0A2N5M436)
  (2R)-2-phosphoglycerate = (2R)-3-phosphoglycerate [RHEA:15901]
Step 4 of 5: phosphopyruvate hydratase (EC 4.2.1.11). Genes: eno (CUU66_15455, A0A2N5M3V5)
  (2R)-2-phosphoglycerate = phosphoenolpyruvate + H2O [RHEA:10164]
Step 5 of 5: pyruvate kinase (EC 2.7.1.40). Genes: pyk (CUU66_03790, A0A2N5MA18)
  pyruvate + ATP = phosphoenolpyruvate + ADP + H(+) [RHEA:18157]

Not placed at a step:
Other members. Genes: CUU66_15080 (A0A2N5M440), CUU66_01080 (A0A2N5MBU9)
